XMP biosynthesis via de novo pathway in Atrichornis clamosus

Class: Purine metabolism. Proteins placed by automatic annotation (unreviewed entries).

Sub-pathway: XMP from IMP
Step 1 of 1: IMP dehydrogenase (EC 1.1.1.205). Genes: Impdh2 (ATRCLA_R03619, A0A852PP57)
  IMP + NAD(+) + H2O = XMP + NADH + H(+) [RHEA:11708]
